Organism: Nocardioides perillae. Proteins placed by automatic annotation (unreviewed entries).

Other members. Genes: pafA (BJ989_002169, A0A7Y9RXQ5)

Pathway: protein pupylation (protein modification) in Nocardioides perillae.
